Clusters of the STRING functional association network
Organism: Neobacillus drentensis
Each line gives the genes, then the name.

GCA_001636415_00968, GCA_001636415_00970, GCA_001636415_00971, GCA_001636415_00972, GCA_001636415_00973, GCA_001636415_01100, GCA_001636415_01397, GCA_001636415_01398, GCA_001636415_01418, GCA_001636415_01419, GCA_001636415_01436, GCA_001636415_01437, GCA_001636415_01801, GCA_001636415_02140, GCA_001636415_02142, GCA_001636415_02149, GCA_001636415_02150, GCA_001636415_02152, GCA_001636415_02368, GCA_001636415_02369, GCA_001636415_03178, GCA_001636415_03179, GCA_001636415_03180, GCA_001636415_03411, GCA_001636415_03412, GCA_001636415_03413 -> Xylene degradation, and Acyl-CoA dehydrogenase, C-terminal domain
GCA_001636415_02273, GCA_001636415_02281, GCA_001636415_02634, GCA_001636415_03491, GCA_001636415_03493 -> Mixed, incl. Dienelactone hydrolase family, and Flavin reductase like domain
GCA_001636415_02851, GCA_001636415_02852, GCA_001636415_02853, GCA_001636415_02854, GCA_001636415_02856 -> Mixed, incl. Luciferase-like monooxygenase, and Flavin reductase like domain
GCA_001636415_01100, GCA_001636415_01397, GCA_001636415_01398, GCA_001636415_01436, GCA_001636415_01437, GCA_001636415_01801, GCA_001636415_02140, GCA_001636415_02142, GCA_001636415_02149, GCA_001636415_02150, GCA_001636415_02152, GCA_001636415_02368, GCA_001636415_02369, GCA_001636415_03178, GCA_001636415_03179, GCA_001636415_03180 -> Xylene degradation, and acyl-CoA dehydrogenase activity
GCA_001636415_03030, GCA_001636415_03031, GCA_001636415_03032, GCA_001636415_03033, GCA_001636415_03034 -> Mixed, incl. Catalytic LigB subunit of aromatic ring-opening dioxygenase, and DoxX
GCA_001636415_01397, GCA_001636415_01398, GCA_001636415_01801, GCA_001636415_02140, GCA_001636415_02142, GCA_001636415_02149, GCA_001636415_02150, GCA_001636415_02152, GCA_001636415_03178, GCA_001636415_03179, GCA_001636415_03180 -> Alpha/beta hydrolase fold, and acyl-CoA dehydrogenase activity
GCA_001636415_01336, GCA_001636415_03731, GCA_001636415_03732, GCA_001636415_03733, GCA_001636415_03734, GCA_001636415_03735, GCA_001636415_03736, GCA_001636415_03737, GCA_001636415_03738, GCA_001636415_03739, GCA_001636415_04448 -> Mixed, incl. Tyrosine metabolism, and Sodium/hydrogen exchanger family
GCA_001636415_01336, GCA_001636415_03731, GCA_001636415_03732, GCA_001636415_03733, GCA_001636415_03734, GCA_001636415_04448 -> Mixed, incl. Tyrosine metabolic process, and Diol metabolic process
GCA_001636415_02140, GCA_001636415_02142, GCA_001636415_03178, GCA_001636415_03179, GCA_001636415_03180 -> Alpha/beta hydrolase fold, and Aromatic hydrocarbons catabolism
GCA_001636415_03735, GCA_001636415_03736, GCA_001636415_03737, GCA_001636415_03738, GCA_001636415_03739 -> Mixed, incl. Sodium/hydrogen exchanger family, and Branched-chain amino acid transport system / permease component
GCA_001636415_01959, GCA_001636415_03116, GCA_001636415_03117, GCA_001636415_03118, GCA_001636415_03119, GCA_001636415_03120 -> Mixed, incl. CAP-associated N-terminal, and 4-hydroxyphenylacetate 3-hydroxylase N terminal
GCA_001636415_01440, GCA_001636415_01442, GCA_001636415_01443, GCA_001636415_01444, GCA_001636415_02275, GCA_001636415_02276, GCA_001636415_02277, GCA_001636415_02279, GCA_001636415_02280, GCA_001636415_02282, GCA_001636415_02284, GCA_001636415_02285, GCA_001636415_02583, GCA_001636415_02584, GCA_001636415_02594, GCA_001636415_02595, GCA_001636415_02596, GCA_001636415_03217, GCA_001636415_03218, GCA_001636415_03219, GCA_001636415_05186 -> Mostly uncharacterized, incl. TQO small subunit DoxD, and Appr-1-p processing enzyme
GCA_001636415_01440, GCA_001636415_01442, GCA_001636415_01443, GCA_001636415_01444, GCA_001636415_02275, GCA_001636415_02276, GCA_001636415_02277, GCA_001636415_02279, GCA_001636415_02280, GCA_001636415_02284, GCA_001636415_02285 -> Mixed, incl. Helix_turn_helix multiple antibiotic resistance protein, and cAMP metabolic process
GCA_001636415_01440, GCA_001636415_01442, GCA_001636415_01443, GCA_001636415_01444, GCA_001636415_02284, GCA_001636415_02285 -> Mixed, incl. DNA-binding transcription repressor activity, and Methyltransferase domain
GCA_001636415_02275, GCA_001636415_02276, GCA_001636415_02277, GCA_001636415_02279, GCA_001636415_02280 -> Mixed, incl. cAMP metabolic process, and TQO small subunit DoxD
GCA_001636415_02282, GCA_001636415_02583, GCA_001636415_02584, GCA_001636415_02594, GCA_001636415_02595, GCA_001636415_02596, GCA_001636415_03217, GCA_001636415_03218, GCA_001636415_03219, GCA_001636415_05186 -> Mixed, incl. Appr-1-p processing enzyme, and HxlR-like helix-turn-helix
GCA_001636415_02282, GCA_001636415_02594, GCA_001636415_02595, GCA_001636415_02596, GCA_001636415_03219 -> HxlR-like helix-turn-helix, and DoxX-like family
GCA_001636415_02583, GCA_001636415_02584, GCA_001636415_03217, GCA_001636415_03218, GCA_001636415_05186 -> Appr-1-p processing enzyme, and Von Willebrand factor (vWF) type A domain
GCA_001636415_00016, GCA_001636415_00017, GCA_001636415_00738, GCA_001636415_00739, GCA_001636415_01075, GCA_001636415_01157, GCA_001636415_01194, GCA_001636415_01368, GCA_001636415_01370, GCA_001636415_01371, GCA_001636415_01421, GCA_001636415_02138, GCA_001636415_02139, GCA_001636415_02246, GCA_001636415_02627, GCA_001636415_02628, GCA_001636415_02629, GCA_001636415_02630, GCA_001636415_02632, GCA_001636415_02633, GCA_001636415_02675, GCA_001636415_02705, GCA_001636415_02706, GCA_001636415_02707, GCA_001636415_02708, GCA_001636415_02727, GCA_001636415_02734, GCA_001636415_02805, GCA_001636415_02884, GCA_001636415_02919, GCA_001636415_02927, GCA_001636415_02928, GCA_001636415_03169, GCA_001636415_03279, GCA_001636415_03304, GCA_001636415_03610, GCA_001636415_04816 -> Mixed, incl. Thiazole synthase activity, and Arylsulfatase activity
GCA_001636415_00016, GCA_001636415_00017, GCA_001636415_00738, GCA_001636415_00739, GCA_001636415_01075, GCA_001636415_01157, GCA_001636415_01194, GCA_001636415_01368, GCA_001636415_01370, GCA_001636415_01371, GCA_001636415_01421, GCA_001636415_02138, GCA_001636415_02139, GCA_001636415_02246, GCA_001636415_02675, GCA_001636415_02705, GCA_001636415_02706, GCA_001636415_02707, GCA_001636415_02708, GCA_001636415_02727, GCA_001636415_02734, GCA_001636415_02805, GCA_001636415_02884, GCA_001636415_02919, GCA_001636415_02927, GCA_001636415_02928, GCA_001636415_03169, GCA_001636415_03279, GCA_001636415_03304, GCA_001636415_03610, GCA_001636415_04816 -> Mixed, incl. Thiazole synthase activity, and Arylsulfatase activity
GCA_001636415_00738, GCA_001636415_00739, GCA_001636415_01075, GCA_001636415_01157, GCA_001636415_01194, GCA_001636415_01370, GCA_001636415_01371, GCA_001636415_01421, GCA_001636415_02246, GCA_001636415_02675, GCA_001636415_02734, GCA_001636415_02919, GCA_001636415_02927, GCA_001636415_02928, GCA_001636415_03169, GCA_001636415_03279, GCA_001636415_03304 -> Mixed, incl. Ubiquinone, and Domain of unknown function (DU1801)
GCA_001636415_01075, GCA_001636415_01157, GCA_001636415_01194, GCA_001636415_01421, GCA_001636415_02246, GCA_001636415_02675, GCA_001636415_02734, GCA_001636415_02919, GCA_001636415_03169, GCA_001636415_03279, GCA_001636415_03304 -> Mixed, incl. Ubiquinone, and Domain of unknown function (DU1801)
GCA_001636415_01194, GCA_001636415_02246, GCA_001636415_02734, GCA_001636415_02919, GCA_001636415_03304 -> 3-demethylubiquinone-9 3-methyltransferase, and Thiazole synthase activity
GCA_001636415_00016, GCA_001636415_00017, GCA_001636415_01368, GCA_001636415_02138, GCA_001636415_02139, GCA_001636415_02705, GCA_001636415_02706, GCA_001636415_02707, GCA_001636415_02708, GCA_001636415_02727, GCA_001636415_02805, GCA_001636415_02884, GCA_001636415_03610, GCA_001636415_04816 -> Mixed, incl. Thiazole synthase activity, and Arylsulfatase activity
GCA_001636415_01368, GCA_001636415_02727, GCA_001636415_02805, GCA_001636415_02884, GCA_001636415_03610, GCA_001636415_04816 -> Thiazole synthase activity, and Carboxymuconolactone decarboxylase family
GCA_001636415_02627, GCA_001636415_02628, GCA_001636415_02629, GCA_001636415_02630, GCA_001636415_02632, GCA_001636415_02633 -> Mixed, incl. Glyoxalase-like domain, and Lactoylglutathione lyase activity
GCA_001636415_00341, GCA_001636415_00342, GCA_001636415_00343, GCA_001636415_00913, GCA_001636415_01190, GCA_001636415_01191, GCA_001636415_01192, GCA_001636415_02389, GCA_001636415_02390, GCA_001636415_02670, GCA_001636415_02741, GCA_001636415_03254, GCA_001636415_03255, GCA_001636415_03257, GCA_001636415_03291, GCA_001636415_03440, GCA_001636415_03476, GCA_001636415_03477, GCA_001636415_03651, GCA_001636415_03652, GCA_001636415_03653, GCA_001636415_03654, GCA_001636415_03655, GCA_001636415_03705, GCA_001636415_03706, GCA_001636415_03707, GCA_001636415_03708, GCA_001636415_03709, GCA_001636415_03710, GCA_001636415_05134, GCA_001636415_05135 -> Mostly uncharacterized, incl. ApbE family, and Repeat of Unknown Function (DUF347)
GCA_001636415_00341, GCA_001636415_00342, GCA_001636415_00343, GCA_001636415_00913, GCA_001636415_01190, GCA_001636415_01191, GCA_001636415_01192, GCA_001636415_02389, GCA_001636415_02390, GCA_001636415_02670, GCA_001636415_02741, GCA_001636415_03254, GCA_001636415_03255, GCA_001636415_03257, GCA_001636415_03291, GCA_001636415_03440, GCA_001636415_03476, GCA_001636415_03477, GCA_001636415_03651, GCA_001636415_03652, GCA_001636415_03653, GCA_001636415_03654, GCA_001636415_03655, GCA_001636415_05134, GCA_001636415_05135 -> Mostly uncharacterized, incl. ApbE family, and Repeat of Unknown Function (DUF347)
GCA_001636415_00341, GCA_001636415_00342, GCA_001636415_00343, GCA_001636415_00913, GCA_001636415_01190, GCA_001636415_01191, GCA_001636415_01192, GCA_001636415_02389, GCA_001636415_02390, GCA_001636415_02670, GCA_001636415_02741, GCA_001636415_03291, GCA_001636415_03440, GCA_001636415_03476, GCA_001636415_03477, GCA_001636415_05134, GCA_001636415_05135 -> Mostly uncharacterized, incl. ApbE family, and DoxX-like family
GCA_001636415_00341, GCA_001636415_00342, GCA_001636415_00343, GCA_001636415_00913, GCA_001636415_02389, GCA_001636415_02390, GCA_001636415_03440 -> Mixed, incl. ApbE family, and Fusaric acid resistance protein-like
GCA_001636415_01190, GCA_001636415_01191, GCA_001636415_01192, GCA_001636415_02741, GCA_001636415_03476, GCA_001636415_03477 -> Mixed, incl. DoxX-like family, and Ferrous iron binding
GCA_001636415_03651, GCA_001636415_03652, GCA_001636415_03653, GCA_001636415_03654, GCA_001636415_03655 -> Mixed, incl. ApbE family, and Copper amine oxidase N-terminal domain
GCA_001636415_01100, GCA_001636415_01436, GCA_001636415_01437, GCA_001636415_02368, GCA_001636415_02369 -> Dioxin degradation
GCA_001636415_03705, GCA_001636415_03706, GCA_001636415_03707, GCA_001636415_03708, GCA_001636415_03709, GCA_001636415_03710 -> Mixed, incl. Polysaccharide catabolic process, and Acetyltransferase (GNAT) domain
GCA_001636415_01185, GCA_001636415_01186, GCA_001636415_01187, GCA_001636415_01188, GCA_001636415_05033 -> Mixed, incl. Adenosine to inosine editing, and Putative RNA-binding Domain in PseudoUridine synthase and Archaeosine transglycosylase
GCA_001636415_00141, GCA_001636415_00142, GCA_001636415_00143, GCA_001636415_01067, GCA_001636415_01069, GCA_001636415_01070, GCA_001636415_01115, GCA_001636415_01391, GCA_001636415_01392, GCA_001636415_01393, GCA_001636415_02247, GCA_001636415_02248, GCA_001636415_02249, GCA_001636415_02250, GCA_001636415_02726, GCA_001636415_02728, GCA_001636415_02729, GCA_001636415_02730, GCA_001636415_02731, GCA_001636415_02921, GCA_001636415_02923, GCA_001636415_03278, GCA_001636415_03371, GCA_001636415_03372, GCA_001636415_03373, GCA_001636415_03374, GCA_001636415_03496, GCA_001636415_03497, GCA_001636415_03498, GCA_001636415_03499, GCA_001636415_03500, GCA_001636415_03772, GCA_001636415_03773, GCA_001636415_03774, GCA_001636415_03776, GCA_001636415_04978 -> Mixed, incl. N-acyltransferase activity, and Aminotransferase class I and II
GCA_001636415_00141, GCA_001636415_00142, GCA_001636415_00143, GCA_001636415_01069, GCA_001636415_01070, GCA_001636415_02247, GCA_001636415_02248, GCA_001636415_02249, GCA_001636415_02250, GCA_001636415_02726, GCA_001636415_02728, GCA_001636415_02729, GCA_001636415_02730, GCA_001636415_02731, GCA_001636415_02921, GCA_001636415_02923, GCA_001636415_03772, GCA_001636415_03773, GCA_001636415_03774, GCA_001636415_03776 -> Mixed, incl. N-acyltransferase activity, and Putative FMN-binding domain
GCA_001636415_01069, GCA_001636415_01070, GCA_001636415_02247, GCA_001636415_02248, GCA_001636415_02249, GCA_001636415_02250, GCA_001636415_02921, GCA_001636415_02923, GCA_001636415_03772, GCA_001636415_03773, GCA_001636415_03774, GCA_001636415_03776 -> Mixed, incl. Putative FMN-binding domain, and CrcB-like protein, Camphor Resistance (CrcB)
GCA_001636415_01069, GCA_001636415_02247, GCA_001636415_02248, GCA_001636415_02249, GCA_001636415_02250, GCA_001636415_02923, GCA_001636415_03774 -> Mixed, incl. Putative FMN-binding domain, and Acetyltransferase (GNAT) domain
GCA_001636415_02726, GCA_001636415_02728, GCA_001636415_02729, GCA_001636415_02730, GCA_001636415_02731 -> Mixed, incl. Acetyltransferase (GNAT) domain
